Amino sugar and nucleotide sugar metabolism in Muribaculaceae bacterium sp4 (metagenomic species pangenome msp_1546)
Subsystem of Gut microbiome atlas model msp_1546, a genome-scale metabolic model of Muribaculaceae bacterium sp4 (metagenomic species pangenome msp_1546). It holds 17 reactions.
The model file names no subsystems; reactions are grouped by the subsystem or pathway that their identifiers have in BiGG, VMH, KEGG or MetaCyc, so a group may be only a fragment of its pathway.

1. Hexosaminidase (rxn00016), EC 3.2.1.52
   H2O + Chitobiose -> 2 N-Acetyl-D-glucosamine  (cytosol)

2. N-Acetyl-D-glucosamine-6-phosphate amidohydrolase (rxn01484), EC 3.5.1.25
   H2O + N-Acetyl-D-glucosamine 6-phosphate -> Acetate + D-Glucosamine phosphate  (cytosol)

3. D-Glucosamine-6-phosphate ketol-isomerase(deaminating) (rxn00552), EC 3.5.99.6
   H2O + D-Glucosamine phosphate <-> NH3 + D-fructose-6-phosphate  (cytosol)

4. D-Glucosamine 1-phosphate 1,6-phosphomutase (rxn01485), EC 5.4.2.10, 5.4.2.2
   D-Glucosamine1-phosphate <-> D-Glucosamine phosphate  (cytosol)

5. CTP:N-acylneuraminate cytidylyltransferase (rxn02943), EC 2.7.7.43
   CTP + NeuNGc -> PPi + CMP-NeuNGc  (cytosol)

6. N-Acetylneuraminate 9-phosphate pyruvate-lyase (rxn03064), EC 2.5.1.56, 2.5.1.57
   H2O + Phosphoenolpyruvate + N-Acetylmannosamine 6-phosphate -> Phosphate + H+ + N-Acetylneuraminate 9-phosphate  (cytosol)

7. Acetyl-CoA:D-glucosamine-1-phosphate N-acetyltransferase (rxn03638), EC 2.3.1.157, 2.3.1.4
   Acetyl-CoA + D-Glucosamine1-phosphate -> CoA + H+ + N-Acetyl-D-glucosamine1-phosphate  (cytosol)

8. UTP:N-acetyl-alpha-D-glucosamine-1-phosphate uridylyltransferase (rxn00293), EC 2.7.7.23
   UTP + N-Acetyl-D-glucosamine1-phosphate <-> PPi + UDP-N-acetylglucosamine  (cytosol)

9. UDP-N-acetyl-D-glucosamine 2-epimerase (rxn00297), EC 5.1.3.14
   UDP-N-acetylglucosamine <-> UDP-N-acetyl-D-mannosamine  (cytosol)

10. rxn01953, EC 3.1.4.-, 5.1.3.14
   H2O + UDP-N-acetyl-D-mannosamine -> UDP + N-Acetyl-D-mannosamine  (cytosol)

11. N-Acetylneuraminate pyruvate-lyase (pyruvate-phosphorylating) (rxn01316), EC 2.5.1.56, 4.1.3.19
   H2O + Phosphoenolpyruvate + N-Acetyl-D-mannosamine -> Phosphate + H+ + Neu5Ac  (cytosol)

12. CTP:N-acylneuraminate cytidylyltransferase (rxn00827), EC 2.7.7.43
   CTP + Neu5Ac -> PPi + CMP-N-acetylneuraminate  (cytosol)

13. Phosphoenolpyruvate:UDP-N-acetyl-D-glucosamine (rxn00461), EC 2.5.1.7
   UDP-N-acetylglucosamine + Phosphoenolpyruvate <-> Phosphate + H+ + UDP-N-acetylglucosamine enolpyruvate  (cytosol)

14. UDP-N-acetylmuramate:NADP+ oxidoreductase (rxn02284), EC 1.1.1.158
   NADH + H+ + UDP-N-acetylglucosamine enolpyruvate -> NAD + UDP-MurNAc  (cytosol)

15. UDP-N-acetylmuramate:NADP+ oxidoreductase (rxn02285), EC 1.1.1.158
   NADPH + H+ + UDP-N-acetylglucosamine enolpyruvate -> NADP + UDP-MurNAc  (cytosol)

16. rxn07474, EC 2.6.1.-
   2-Oxoglutarate + UDP-L-Ara4N -> L-Glutamate + UDP-L-Ara4O  (cytosol)

17. rxn07476, EC 2.7.8.-
   Undecaprenylphosphate + UDP-L-Ara4FN <-> UDP + Undecaprenyl phosphate alpha-L-Ara4FN  (cytosol)